# Protein homeostasis > proteolysis > serine-type peptidase activities > S8-class protease (subtilisin) families > protease (SBT3)

Organism: Setaria viridis
Source: MapMan bin assignment (PLAZA 5.0)

Genes assigned to this bin (2):
- LOC117836727 (subtilisin-like protease SBT3.18)
- LOC117843300 (subtilisin-like protease SBT3.6)

Identifier: 19.4.2.1.3
Parent bin: Protein homeostasis > proteolysis > serine-type peptidase activities > S8-class protease (subtilisin) families
